Organism: Pisum sativum
Source: MapMan bin assignment (PLAZA 5.0)

Genes assigned to this bin (1):
- Psat7g231240

MapMan bin: RNA processing > organelle machinery > RNA modification > C-to-U RNA editing > PPR-type RNA editing factor activities > RNA editing factor (CRR4)
Identifier: 16.11.3.3.4.56
Parent bin: RNA processing > organelle machinery > RNA modification > C-to-U RNA editing > PPR-type RNA editing factor activities
